allantoin degradation to glyoxylate II

Organism: Oropetium thomaeum
Source: OthomaeumCyc enzyme list, placed on PMN pathways by enzyme name (computationally predicted pathway/genome database)

Reaction steps:
[allantoin degradation to ureidoglycolate II (ammonia producing)]
1. (S)-(+)-allantoin [out] + H+ [out] => (S)-(+)-allantoin [in] + H+ [in] (TRANS-RXN0-444; location: inner membrane (sensu Gram-negative Bacteria))
   no enzyme is linked to this step in the database
2. (S)-(+)-allantoin + H2O => H+ + allantoate (EC 3.5.2.5; ALLANTOINASE-RXN)
   enzyme: allantoinase, encoded by Oropetium_20150105_00158, Oropetium_20150105_02114
3. 2 H+ + allantoate + H2O => (S)-ureidoglycine + ammonium + CO2 (EC 3.5.3.9; ALLANTOATE-DEIMINASE-RXN)
   enzyme: allantoate amidohydrolase, encoded by Oropetium_20150105_15657
4. (S)-ureidoglycine + H2O => (S)-ureidoglycolate + ammonium (EC 3.5.3.26; URUR-RXN)
   enzyme: (S)-ureidoglycine aminohydrolase, encoded by Oropetium_20150105_13378
5. 2 H+ + H2O + (S)-ureidoglycolate => 2 ammonium + CO2 + glyoxylate (EC 3.5.1.116; UREIDOGLYCOLATE-HYDROLASE-RXN)
   enzyme: ureidoglycolate amidohydrolase, encoded by Oropetium_20150105_18168

Genes (5): Oropetium_20150105_00158, Oropetium_20150105_02114, Oropetium_20150105_15657, Oropetium_20150105_13378, Oropetium_20150105_18168

Identifier: PWY-5692
Pathway class: Allantoin Degradation
Sub-pathways: allantoin degradation to ureidoglycolate II (ammonia producing)
Evidence in the reference record: experimental
References: PMID 10860551

Summary (from the reference record of this pathway):
As part of the allantoin degradation pathway, allantoate can be converted to S-ureidoglycolate in two routes. In one route (EC 3.5.3.4) the nitrogen is liberated as urea and in the other (EC 3.5.3.9) it is liberated as ammonia (the later route is performed in two steps, via the intermediate a (-)-ureidoglycine). In addition, there are two possible routes from S-ureidoglycolate to glyoxylate: In one route (EC 4.3.2.3) nitrogen is liberated as urea, and the other (EC 3.5.3.19) it is liberated as ammonia. There has been an ongoing debate which of these routes is used by the soy bean plant Glycine max. Early reports found that different cultivars were utilizing different routes [PMID 16664492, 16664133, 16665292, 16666035, 10944160]. Specifically, [PMID 16666035] reported that this plant is the first organism in which the whole pathway proceeds without production of urea, and this pathway is described here. It should be noted that a later study questioned this statement, suggesting that the previous investigations may have been misled by side effects of the enzyme inhibitor used. That study proposed that both cultivars are utilizing the same degradation pathway, in which the route from allantoate to S-ureidoglycolate involves the production of ammonia, while the conversion of S-ureidoglycolate to glyoxylate was carried out by EC 4.3.2.3, resulting in production of urea [PMID 15020640] (see allantoin degradation to glyoxylate III).
